Pathway: Butanoate metabolism - Chryseobacterium manosquense
KEGG pathway cmaq00650
Organism: Chryseobacterium manosquense (Prokaryotes > Bacteria > Bacteroidota > Chryseobacterium)
The steps and any description are KEGG's general ones. This genome's genes are matched to them by orthology.
Only part of this genome's gene assignments is listed here.
Class: Metabolism > Carbohydrate metabolism

Reactions
Succinate <=> Fumarate. Quinone + Succinate <=> Hydroquinone + Fumarate (R02164, EC 1.3.5.1). Catalysed by succinate dehydrogenase flavoprotein subunit: H0S70_08735; succinate dehydrogenase iron-sulfur subunit: H0S70_00310.
Pyruvate => (S)-2-Acetolactate. (S)-2-Acetolactate + CO2 <=> 2 Pyruvate (R00226, EC 2.2.1.6). Catalysed by acetolactate synthase I/II/III large subunit: ilvB (H0S70_05575); acetolactate synthase I/III small subunit: ilvN (H0S70_05570).
(S)-2-Acetolactate => (R)-Acetoin. (S)-2-Acetolactate <=> (R)-Acetoin + CO2 (R02948, EC 4.1.1.5). Catalysed by acetolactate decarboxylase: budA (H0S70_01040).
